EMBL GEMs Methylophaga muralis Bur 1: Aromatic Compound degradation
Organism: Methylophaga muralis Bur 1
7 reactions.
The model file names no subsystems; reactions are grouped by the subsystem or pathway that their identifiers have in BiGG, VMH, KEGG or MetaCyc, so a group may be only a fragment of its pathway.

reaction | equation | compartment | EC | gene rule | PMID
BZSCD: Benzylsuccinyl-CoA dehydrogenase | FADH2 + E-Phenylitaconyl-CoA -> FAD + Benzylsuccinyl-CoA | cytosol | - | - | -
BZSCT: Benzylsuccinate CoA-transferase | Succinyl-CoA + Benzylsuccinate <-> Succinate + Benzylsuccinyl-CoA | cytosol | 2.8.3.15 | - | -
SUCBZT1: Succinyl:benzoate CoA transferase | 4 H+ + Succinyl-CoA + Benzoate <-> Succinate + Benzoyl-CoA | cytosol | - | - | -
BSCT: Benzoylsuccinyl-CoA thiolase | CoA + 4 H+ + O-Succinylbenzoyl-CoA <-> Succinyl-CoA + Benzoyl-CoA | cytosol | - | - | -
BZSS: Benzylsuccinate synthase | Fumarate + Toluene <-> Benzylsuccinate | cytosol | 4.1.99.11 | - | -
PICH: Phenylitaconyl-CoA hydratase | H2O + E-Phenylitaconyl-CoA <-> (Hydroxymethylphenyl)succinyl-CoA | cytosol | 4.2.1.- | - | -
HMPSCD: 2-[hydroxy(phenyl)methyl]-succinyl-CoA dehydrogenase | NAD+ + (Hydroxymethylphenyl)succinyl-CoA <-> H+ + NADH + O-Succinylbenzoyl-CoA | cytosol | - | - | -